One subsystem of 2029117.3 (emmamglass/ProbioticsAndWomensHealth), a genome-scale metabolic model of Vandammella animalimorsus: 4 reactions and 2 genes.
The model file names no subsystems; reactions are grouped by the subsystem or pathway that their identifiers have in BiGG, VMH, KEGG or MetaCyc, so a group may be only a fragment of its pathway.
Gene identifiers with a prefix, such as lxy:O159_27230, appear to be sequence matches in KEGG and can belong to other species.

1. (R)-Prunasin beta-D-glucohydrolase, EC 3.2.1.118
   H2O + (R)-Prunasin <=> Mandelonitrile + ALPHA-D-GLUCOSE  (cytosol)
   Genes: lxy:O159_27230

2. amygdalin beta-glucosidase, EC 3.2.1.117
   (R)-Prunasin + ALPHA-D-GLUCOSE <=> (R)-Amygdalin + H2O  (cytosol)
   Genes: lxy:O159_27230

3. alpha-Aminopropiononitrile aminohydrolase, EC 3.5.5.1
   alpha-Aminopropiononitrile + 2 H2O + H+ <=> NH3 + D-Alanine  (cytosol)
   Genes: vei:Veis_4206

4. gamma-Amino-gamma-cyanobutanoate aminohydrolase, EC 3.5.5.1
   4-Amino-4-cyanobutanoic acid + 2 H2O <=> NH3 + D-Glutamate  (cytosol)
   Genes: vei:Veis_4206

Genes: lxy:O159_27230, vei:Veis_4206

Subsystem: Cyanoamino acid metabolism